Organism: Alkanindiges illinoisensis. Proteins placed by automatic annotation (unreviewed entries).

Member: dTDP-4-dehydrorhamnose reductase (EC 1.1.1.133). Genes: rfbD (E2B99_12850, A0A4Y7X8V8)
  dTDP-beta-L-rhamnose + NADP(+) = dTDP-4-dehydro-beta-L-rhamnose + NADPH + H(+) [RHEA:21796]

Pathway: LPS O-antigen biosynthesis (bacterial outer membrane biogenesis) in Alkanindiges illinoisensis.
